A KEGG organism pathway
Organism: Fluviicola taffensis (Prokaryotes > Bacteria > Bacteroidota > Fluviicola)
The steps and any description are KEGG's general ones. This genome's genes are matched to them by orthology.

## Reactions
- 2-Oxo-3-hydroxy-4-phosphobutanoate <=> O-Phospho-4-hydroxy-L-threonine. O-Phospho-4-hydroxy-L-threonine + 2-Oxoglutarate <=> 2-Oxo-3-hydroxy-4-phosphobutanoate + L-Glutamate (R05085, EC 2.6.1.52). Catalysed by phosphoserine aminotransferase: Fluta_3594.
- 3-Amino-2-oxopropyl phosphate => Pyridoxine phosphate. 3-Amino-2-oxopropyl phosphate + 1-Deoxy-D-xylulose 5-phosphate <=> Pyridoxine phosphate + Orthophosphate + 2 H2O (R05838, EC 2.6.99.2). Catalysed by pyridoxine 5-phosphate synthase: Fluta_0118.
- Pyridoxine phosphate => Pyridoxal phosphate. Pyridoxine phosphate + Oxygen <=> Hydrogen peroxide + Pyridoxal phosphate (R00278, EC 1.4.3.5). Catalysed by pyridoxamine 5'-phosphate oxidase: Fluta_3987.
- Pyridoxine <=> Pyridoxal. Pyridoxine + Oxygen <=> Pyridoxal + Hydrogen peroxide (R01711, EC 1.4.3.5). Catalysed by pyridoxamine 5'-phosphate oxidase: Fluta_3987.
- Pyridoxamine phosphate => Pyridoxal phosphate. Pyridoxamine phosphate + H2O + Oxygen <=> Pyridoxal phosphate + Ammonia + Hydrogen peroxide (R00277, EC 1.4.3.5). Catalysed by pyridoxamine 5'-phosphate oxidase: Fluta_3987.
- Pyridoxamine <=> Pyridoxal. Pyridoxamine + H2O + Oxygen <=> Pyridoxal + Ammonia + Hydrogen peroxide (R01710, EC 1.4.3.5). Catalysed by pyridoxamine 5'-phosphate oxidase: Fluta_3987.

Name of this pathway: Vitamin B6 metabolism - Fluviicola taffensis
KEGG pathway fte00750
Class: Metabolism > Metabolism of cofactors and vitamins
